Purine salvage in Fischerella NIES-3754

Genome GCF_001548455.1 (Cyanobacteriota); 3 of 5 orthologous groups present.

- XapA, Purine nucleoside phosphorylase (COG0005; EC 2.4.2.1): FIS3754_RS14870 (WP_062247722.1, 290 aa)
- Apt, Adenine/guanine phosphoribosyltransferases (COG0503; EC 2.4.2.7): FIS3754_RS15120 (WP_009457299.1, 172 aa)
- Hpt1, Hypoxanthine phosphoribosyltransferase (COG2236; EC  2.4.2.8;EC 2.4.2.22): FIS3754_RS20360 (WP_009455352.1, 170 aa)
Not found in this genome: DeoD (COG0813), HptA (COG0634)
